Organism: Streptomyces noursei. Proteins placed by automatic annotation (unreviewed entries).

Sub-pathway: alpha-ribazole from 5,6-dimethylbenzimidazole
Step 1 of 2: nicotinate-nucleotide--dimethylbenzimidazole phosphoribosyltransferase (EC 2.4.2.21). Genes: cobT (AOB60_12220, A0A2N8PK68), AOB60_15595 (A0A2N8PLX2)
  5,6-dimethylbenzimidazole + nicotinate beta-D-ribonucleotide = alpha-ribazole 5'-phosphate + nicotinate + H(+) [RHEA:11196]

Pathway: alpha-ribazole biosynthesis (nucleoside biosynthesis) in Streptomyces noursei.
